Pathway: Mismatch repair - Halopseudomonas sp. SMJS2
KEGG pathway hasm03430
Organism: Halopseudomonas sp. SMJS2 (Prokaryotes > Bacteria > other Gammaproteobacteria > Halopseudomonas)
Projected from a reference pathway through KEGG orthologs, so not all of it need apply to this organism.
Class: Genetic Information Processing > Replication and repair

Genes
mutL (QAO71_04985): (GenBank) DNA mismatch repair endonuclease MutL [K03572]
uvrD (QAO71_16500): (GenBank) DNA helicase II [K03657; EC 5.6.2.4]
recJ (QAO71_03710): (GenBank) single-stranded-DNA-specific exonuclease RecJ [K07462; EC 3.1.-.-]
ssb (QAO71_01510): (GenBank) single-stranded DNA-binding protein [K03111]
dnaN (QAO71_00010): (GenBank) DNA polymerase III subunit beta [K02338; EC 2.7.7.7]
